A KEGG organism pathway
Organism: Acyrthosiphon pisum (pea aphid) (Eukaryotes > Animals > Insects > other Insecta)
Derived from the reference map by orthology, which does not show that the pathway is active here.

Genes:
  TfIIA-L (100168697): transcription initiation factor IIA subunit 1 [K03122]
  TfIIA-S (100166149): transcription initiation factor IIA gamma chain-like [K03123]
  TfIIB (100158727): transcription initiation factor IIB [K03124]
  100160739: LOW QUALITY PROTEIN: transcription initiation factor IIB-like [K03124]
  Tbp (100160330): TATA-box-binding protein [K03120]
  100161266: TATA-box-binding protein [K03120]
  100164537: TATA-box-binding protein-like [K03120]
  100165284: TATA box-binding protein-like protein 1 [K03120]
  100574883: TATA-box-binding protein-like [K03120]
  100575638: TATA box-binding protein-like protein 1 [K03120]
  Taf1 (100160500): transcription initiation factor TFIID subunit 1 isoform X1 [K03125; EC 2.3.1.48, 2.7.11.1]
  Taf2 (100161509): transcription initiation factor TFIID subunit 2 [K03128]
  Taf7 (100162191): transcription initiation factor TFIID subunit 7 [K03132]
  100165270: transcription initiation factor TFIID subunit 7-like [K03132]
  100158925: transcription initiation factor TFIID subunit 8-like [K14649]
  100161166: transcription initiation factor TFIID subunit 3 [K14650]
  Taf3 (100167514): transcription initiation factor TFIID subunit 3 isoform X2 [K14650]
  100162783: uncharacterized protein LOC100162783 [K03134]
  100168604: transcription initiation factor TFIID subunit 10-like [K03134]
  Taf5 (100168070): transcription initiation factor TFIID subunit 5 [K03130]
  Taf4 (100159915): transcription initiation factor TFIID subunit 4 isoform X1 [K03129]
  100573350: putative uncharacterized protein DDB_G0271606 [K03126]
  Taf6 (100161120): transcription initiation factor TFIID subunit 6 [K03131]
  100569866: transcription initiation factor TFIID subunit 9-like [K14535]
  100160632: transcription initiation factor TFIID subunit 9-like [K03133]
  100161520: transcription initiation factor TFIID subunit 9 [K03133]
  100168500: transcription initiation factor TFIID subunit 9-like [K03133]
  100573172: transcription initiation factor TFIID subunit 9-like [K03133]
  100573355: uncharacterized protein LOC100573355 [K03133]
  100574540: transcription initiation factor TFIID subunit 9-like [K03133]
  100574547: transcription initiation factor TFIID subunit 9-like [K03133]
  100574618: transcription initiation factor TFIID subunit 9-like [K03133]
  Taf11 (100165055): transcription initiation factor TFIID subunit 11 [K03135]
  Taf13 (100161967): transcription initiation factor TFIID subunit 13 [K03127]
  TfIIEalpha (100161371): general transcription factor IIE subunit 1 [K03136]
  TfIIEbeta (100162847): transcription initiation factor IIE subunit beta-like [K03137]
  100168956: general transcription factor IIF subunit 1 [K03138]
  100574780: general transcription factor IIF subunit 1-like [K03138]
  TfIIFbeta (100167421): general transcription factor IIF subunit 2 [K03139; EC 5.6.2.-]
  Tfb1 (100169646): general transcription factor IIH subunit 1 [K03141]
  Ssl1 (100162535): general transcription factor IIH subunit 2 isoform X2 [K03142]
  Tfb4 (103310597): LOW QUALITY PROTEIN: general transcription factor IIH subunit 3 [K03143]
  mrn (100160821): general transcription factor IIH subunit 4 [K03144]
  100163930: general transcription factor IIH subunit 4-like [K03144]
  hay (100161191): general transcription and DNA repair factor IIH helicase subunit XPB [K10843; EC 5.6.2.4]
  Xpd (100167387): general transcription and DNA repair factor IIH helicase subunit XPD [K10844; EC 5.6.2.3]
  Cdk7 (100164802): cyclin-dependent kinase 7 [K02202; EC 2.7.11.22, 2.7.11.23]
  Mat1 (100164418): CDK-activating kinase assembly factor MAT1 [K10842]
  CycH (100163558): cyclin H [K06634]

The pathway described above: Basal transcription factors - Acyrthosiphon pisum (pea aphid)
KEGG pathway api03022
Class: Genetic Information Processing > Transcription
